Ribosome - Bacterioplanes sanyensis
KEGG pathway bsan03010
Organism: Bacterioplanes sanyensis (Prokaryotes > Bacteria > other Gammaproteobacteria > Bacterioplanes)
The steps and any description are KEGG's general ones. This genome's genes are matched to them by orthology.
Class: Genetic Information Processing > Translation

## Genes
- CHH28_05850: 16S ribosomal RNA [K01977]
- CHH28_06815: 16S ribosomal RNA [K01977]
- CHH28_06830: 16S ribosomal RNA [K01977]
- CHH28_18560: 16S ribosomal RNA [K01977]
- CHH28_05865: 23S ribosomal RNA [K01980]
- CHH28_06820: 23S ribosomal RNA [K01980]
- CHH28_06835: 23S ribosomal RNA [K01980]
- CHH28_18555: 23S ribosomal RNA [K01980]
- rrf (CHH28_05870): 5S ribosomal RNA [K01985]
- rrf (CHH28_06825): 5S ribosomal RNA [K01985]
- rrf (CHH28_06840): 5S ribosomal RNA [K01985]
- rrf (CHH28_18550): 5S ribosomal RNA [K01985]
- CHH28_17645: 30S ribosomal protein S1 [K02945]
- rpsB (CHH28_11450): 30S ribosomal protein S2 [K02967]
- CHH28_06050: 30S ribosomal protein S3 [K02982]
- CHH28_06140: 30S ribosomal protein S4 [K02986]
- CHH28_06105: 30S ribosomal protein S5 [K02988]
- CHH28_06905: 30S ribosomal protein S6 [K02990]
- CHH28_06000: 30S ribosomal protein S7 [K02992]
- rpsH (CHH28_06090): 30S ribosomal protein S8 [K02994]
- CHH28_08450: 30S ribosomal protein S9 [K02996]
- CHH28_06015: 30S ribosomal protein S10 [K02946]
- CHH28_06135: 30S ribosomal protein S11 [K02948]
- CHH28_05995: 30S ribosomal protein S12 [K02950]
- CHH28_13780: hypothetical protein [K02950]
- CHH28_06130: 30S ribosomal protein S13 [K02952]
- CHH28_06085: 30S ribosomal protein S14 [K02954]
- CHH28_00435: 30S ribosomal protein S15 [K02956]
- CHH28_10175: 30S ribosomal protein S16 [K02959]
- CHH28_06065: 30S ribosomal protein S17 [K02961]
- rpsR (CHH28_06910): 30S ribosomal protein S18 [K02963]
- CHH28_06040: 30S ribosomal protein S19 [K02965]
- CHH28_09555: 30S ribosomal protein S20 [K02968]
- CHH28_01415: 30S ribosomal protein S21 [K02970]
- CHH28_05970: 50S ribosomal protein L1 [K02863]
- CHH28_06035: 50S ribosomal protein L2 [K02886]
- CHH28_06020: 50S ribosomal protein L3 [K02906]
- CHH28_06025: 50S ribosomal protein L4 [K02926]
- CHH28_06080: 50S ribosomal protein L5 [K02931]
- CHH28_06095: 50S ribosomal protein L6 [K02933]
- CHH28_06920: 50S ribosomal protein L9 [K02939]
- CHH28_05975: 50S ribosomal protein L10 [K02864]
- rplK (CHH28_05965): 50S ribosomal protein L11 [K02867]
- CHH28_05980: 50S ribosomal protein L7/L12 [K02935]
- CHH28_08445: 50S ribosomal protein L13 [K02871]
- CHH28_06070: 50S ribosomal protein L14 [K02874]
- CHH28_06115: 50S ribosomal protein L15 [K02876]
- CHH28_06055: 50S ribosomal protein L16 [K02878]
- rplQ (CHH28_06150): 50S ribosomal protein L17 [K02879]
- CHH28_06100: 50S ribosomal protein L18 [K02881]
- CHH28_10190: 50S ribosomal protein L19 [K02884]
- CHH28_11905: 50S ribosomal protein L20 [K02887]
- rplU (CHH28_09530): 50S ribosomal protein L21 [K02888]
- CHH28_06045: 50S ribosomal protein L22 [K02890]
- CHH28_06030: 50S ribosomal protein L23 [K02892]
- CHH28_06075: 50S ribosomal protein L24 [K02895]
- CHH28_00190: 50S ribosomal protein L25/general stress protein Ctc [K02897]
- CHH28_09535: 50S ribosomal protein L27 [K02899]
- CHH28_02990: 50S ribosomal protein L28 [K02902]
- CHH28_06060: 50S ribosomal protein L29 [K02904]
- CHH28_06110: 50S ribosomal protein L30 [K02907]
- CHH28_06595: 50S ribosomal protein L31 [K02909]
- CHH28_14900: 50S ribosomal protein L32 [K02911]
- rpmG (CHH28_02985): 50S ribosomal protein L33 [K02913]
- CHH28_04400: 50S ribosomal protein L34 [K02914]
- CHH28_11900: 50S ribosomal protein L35 [K02916]
- CHH28_06125: 50S ribosomal protein L36 [K02919]
